Cytoskeleton organisation > microfilament network > actin polymerisation > Arp2/3 actin polymerization initiation complex > component ArpC1
Lotus japonicus, MapMan bin assignment (MapMan store resource 543)

Identifier: 20.2.2.1.3
Parent bin: Cytoskeleton organisation > microfilament network > actin polymerisation > Arp2/3 actin polymerization initiation complex

Genes assigned to this bin (1):
- lotjagi6g1v0171300
